Organism: Utricularia gibba
Source: MapMan bin assignment (PLAZA 5.0)

Subgroup 1 (1):
unitig_61.g25998

Subgroup 2 (1):
unitig_52.g17244

Subgroup 3 (5):
unitig_62.g23792, unitig_27.g25223, unitig_62.g23702, unitig_52.g17153, unitig_8.g3967

MapMan bin: Multi-process regulation > phosphatidylinositol and inositol phosphate system > biosynthesis > phosphatidylinositol kinase activities > phosphatidylinositol 4-kinase activities
Identifier: 27.5.1.4.2
Parent bin: Multi-process regulation > phosphatidylinositol and inositol phosphate system > biosynthesis > phosphatidylinositol kinase activities
Child terms with annotated genes: Multi-process regulation > phosphatidylinositol and inositol phosphate system > biosynthesis > phosphatidylinositol kinase activities > phosphatidylinositol 4-kinase activities > phosphatidylinositol 4-kinase (PI4K-alpha) (1); Multi-process regulation > phosphatidylinositol and inositol phosphate system > biosynthesis > phosphatidylinositol kinase activities > phosphatidylinositol 4-kinase activities > phosphatidylinositol 4-kinase (PI4K-beta) (1); Multi-process regulation > phosphatidylinositol and inositol phosphate system > biosynthesis > phosphatidylinositol kinase activities > phosphatidylinositol 4-kinase activities > phosphatidylinositol 4-kinase (PI4K-gamma) (5)
